# RNA processing > pre-mRNA splicing > U12-type-intron-specific minor spliceosome > U11 small nuclear ribonucleoprotein particle (snRNP)

Organism: Utricularia gibba
Source: MapMan bin assignment (PLAZA 5.0)

RNA processing > pre-mRNA splicing > U12-type-intron-specific minor spliceosome > U11 small nuclear ribonucleoprotein particle (snRNP) > protein factor (U11-35K) (1):
- unitig_26.g9981

RNA processing > pre-mRNA splicing > U12-type-intron-specific minor spliceosome > U11 small nuclear ribonucleoprotein particle (snRNP) > protein factor (U11-48K) (1):
- unitig_46.g17982

RNA processing > pre-mRNA splicing > U12-type-intron-specific minor spliceosome > U11 small nuclear ribonucleoprotein particle (snRNP) > protein factor (U11-59K) (1):
unitig_0.g335

Identifier: 16.2.4.1
Parent bin: RNA processing > pre-mRNA splicing > U12-type-intron-specific minor spliceosome
Child terms with annotated genes: RNA processing > pre-mRNA splicing > U12-type-intron-specific minor spliceosome > U11 small nuclear ribonucleoprotein particle (snRNP) > protein factor (U11-35K) (1); RNA processing > pre-mRNA splicing > U12-type-intron-specific minor spliceosome > U11 small nuclear ribonucleoprotein particle (snRNP) > protein factor (U11-48K) (1); RNA processing > pre-mRNA splicing > U12-type-intron-specific minor spliceosome > U11 small nuclear ribonucleoprotein particle (snRNP) > protein factor (U11-59K) (1)
